UDP-N-acetyl-alpha-D-glucosamine biosynthesis in Methylobacterium radiodurans

Class: Nucleotide-sugar biosynthesis. Proteins placed by automatic annotation (unreviewed entries).

Sub-pathway: UDP-N-acetyl-alpha-D-glucosamine from N-acetyl-alpha-D-glucosamine 1-phosphate
Step 1 of 1: UDP-N-acetylglucosamine diphosphorylase (EC 2.7.7.23); glucosamine-1-phosphate N-acetyltransferase (EC 2.3.1.157). Genes: glmU (DK427_17810, A0A2U8VU82)
  N-acetyl-alpha-D-glucosamine 1-phosphate + UTP + H(+) = UDP-N-acetyl-alpha-D-glucosamine + diphosphate [RHEA:13509]
  alpha-D-glucosamine 1-phosphate + acetyl-CoA = N-acetyl-alpha-D-glucosamine 1-phosphate + CoA + H(+) [RHEA:13725]
